EMBL GEMs Fortiea contorta PCC 7126: Membrane bioenergetics
Organism: Fortiea contorta PCC 7126
3 reactions and 2 genes.
The model file names no subsystems; reactions are grouped by the subsystem or pathway that their identifiers have in BiGG, VMH, KEGG or MetaCyc, so a group may be only a fragment of its pathway.

1. FMN reductase  NADPH dependent (FMNRy)
   FMN + H+ + NADPH → NADP+ + Flavin mononucleotide reduced  (cytosol)
   Genes: WP_017655204.1

2. Menauinol oxidase  72 protons (CYTB_B3)
   4 H+ [cytosol] + 0.5 O2 [cytosol] + Menaquinol 7 [cytosol] → H2O [cytosol] + 4 H+ [extracellular space] + Menaquinone 7 [cytosol]

3. NADH dehydrogenase  Menaquinone 7  no proton (NADH4)
   H+ + NADH + Menaquinone 7 → NAD+ + Menaquinol 7  (cytosol)
   Genes: WP_017653394.1